D-alanine biosynthesis in Fructilactobacillus sanfranciscensis TMW 1.1304

Class: Amino-acid biosynthesis. Proteins placed by automatic annotation (unreviewed entries).

Sub-pathway: D-alanine from L-alanine
Step 1 of 1: alanine racemase (EC 5.1.1.1). Genes: alr (LSA_04210, G2KU54)
  L-alanine = D-alanine [RHEA:20249]
